Trehalose biosynthesis in Mesorhizobium australicum

Class: Glycan biosynthesis. Proteins placed by automatic annotation (unreviewed entries).

Member: alpha,alpha-trehalose-phosphate synthase (UDP-forming) (EC 2.4.1.15). Genes: SAMN02982922_4214 (A0A1X7PGK9)
  D-glucose 6-phosphate + UDP-alpha-D-glucose = alpha,alpha-trehalose 6-phosphate + UDP + H(+) [RHEA:18889]
Member: trehalose-phosphatase (EC 3.1.3.12). Genes: SAMN02982922_4212 (A0A1X7PHZ9)
  alpha,alpha-trehalose 6-phosphate + H2O = alpha,alpha-trehalose + phosphate [RHEA:23420]
